AGORA2 Providencia burhodogranariea DSM 19968: Fructose and mannose metabolism
Organism: Providencia burhodogranariea DSM 19968
6 reactions and 5 genes.
Reactions are grouped by the subsystem they have in other AGORA2 strains.

1. D-Fructose 1-Phosphate D-Glyceraldehyde-3-Phosphate-Lyase (FBA2), EC 4.1.2.13
   D-Fructose 1-phosphate <-> Dihydroxyacetone phosphate + D-Glyceraldehyde  (cytoplasm)
   Genes: OOA_RS16970

2. Hexokinase (D-Mannose:ATP) (HEX4), EC 2.7.1.1, 2.7.1.7
   ATP + D-Mannose -> ADP + proton + D-Mannose 6-phosphate  (cytoplasm)

3. Mannose-6-Phosphate Isomerase (MAN6PI), EC 5.3.1.8
   D-Mannose 6-phosphate <-> D-Fructose 6-phosphate  (cytoplasm)
   Genes: OOA_RS05235

4. mannitol-1-phosphate 5-dehydrogenase (M1PD), EC 1.1.1.17
   D-Mannitol 1-phosphate + Nicotinamide adenine dinucleotide <-> D-Fructose 6-phosphate + proton + Nicotinamide adenine dinucleotide - reduced  (cytoplasm)
   Genes: OOA_RS03000

5. D-Sorbitol Dehydrogenase (D-Fructose Producing) (SBTD_D2), EC 1.1.1.14, 1.1.1.15
   Nicotinamide adenine dinucleotide + D-glucitol -> D-Fructose + proton + Nicotinamide adenine dinucleotide - reduced  (cytoplasm)
   Genes: OOA_RS07590

6. Hexokinase (D-Fructose:ATP) (HEX7), EC 2.7.1.1, 2.7.1.4
   ATP + D-Fructose -> ADP + D-Fructose 6-phosphate + proton  (cytoplasm)
   Genes: OOA_RS00360

Genes: OOA_RS16970, OOA_RS00360, OOA_RS03000, OOA_RS05235, OOA_RS07590